LPS lipid A biosynthesis in Oxalobacter paraformigenes

Class: Bacterial outer membrane biogenesis. Proteins placed by automatic annotation (unreviewed entries).

Member: glucosamine-1-phosphate N-acetyltransferase (EC 2.3.1.157); UDP-N-acetylglucosamine diphosphorylase (EC 2.7.7.23). Genes: glmU (OFAG_01674, C3X5N5)
  alpha-D-glucosamine 1-phosphate + acetyl-CoA = N-acetyl-alpha-D-glucosamine 1-phosphate + CoA + H(+) [RHEA:13725]
  N-acetyl-alpha-D-glucosamine 1-phosphate + UTP + H(+) = UDP-N-acetyl-alpha-D-glucosamine + diphosphate [RHEA:13509]
Member: UDP-3-O-(3-hydroxymyristoyl)glucosamine N-acyltransferase (EC 2.3.1.191). Genes: lpxD (OFAG_00200, C3X1G1)
  a UDP-3-O-[(3R)-3-hydroxyacyl]-alpha-D-glucosamine + a (3R)-hydroxyacyl-[ACP] = a UDP-2-N,3-O-bis[(3R)-3-hydroxyacyl]-alpha-D-glucosamine + holo-[ACP] + H(+) [RHEA:53836]
Member: lipid-A-disaccharide synthase (EC 2.4.1.182). Genes: lpxB (OFAG_00203, C3X1G4)
  a lipid X + a UDP-2-N,3-O-bis[(3R)-3-hydroxyacyl]-alpha-D-glucosamine = a lipid A disaccharide + UDP + H(+) [RHEA:67828]
